Organism: Avicennia marina
Source: MapMan bin assignment (PLAZA 5.0)

Genes assigned to this bin (6):
MSTRG.22155, MSTRG.24456, MSTRG.24974, MSTRG.25767, MSTRG.4135, MSTRG.9894

MapMan bin: External stimuli response > light > UV-A/blue light > cryptochrome-mediated photoperception > cryptochrome photoreceptor (CRY)
Identifier: 26.1.2.1.1
Parent bin: External stimuli response > light > UV-A/blue light > cryptochrome-mediated photoperception
